Pathway: Tryptophan metabolism - Paenibacillus dendritiformis
KEGG pathway pdy00380
Organism: Paenibacillus dendritiformis (Prokaryotes > Bacteria > Bacilli > Paenibacillus)
Projected from a reference pathway through KEGG orthologs, so not all of it need apply to this organism.
Only part of this genome's gene assignments is listed here.
Class: Metabolism > Amino acid metabolism

## Reactions
  5-Hydroxy-L-tryptophan => Serotonin. 5-Hydroxy-L-tryptophan <=> Serotonin + CO2 (R02701, EC 4.1.1.28). Catalysed by aromatic-L-amino-acid/L-tryptophan decarboxylase: QJQ58_08945.
  L-Tryptophan => Tryptamine. L-Tryptophan <=> Tryptamine + CO2 (R00685, EC 4.1.1.105, 4.1.1.28). Catalysed by aromatic-L-amino-acid/L-tryptophan decarboxylase: QJQ58_08945.
  L-Tryptophan => Indole. L-Tryptophan + H2O <=> Indole + Pyruvate + Ammonia (R00673, EC 4.1.99.1). Catalysed by tryptophanase: QJQ58_03275.
  Anthranilate => 3-Hydroxyanthranilate. Anthranilate + FADH2 + Oxygen <=> 3-Hydroxyanthranilate + FAD + H2O (R09517, EC 1.14.14.8). Catalysed by FAD reductase [NAD(P)H]: QJQ58_08510.
  3-Hydroxyanthranilate => Cinnavalininate. 2 3-Hydroxyanthranilate + 4 Oxygen <=> Cinnavalininate + 2 Superoxide + 2 Hydrogen peroxide + 2 H+ (R02670, EC 1.11.1.6). Catalysed by catalase: QJQ58_05830, QJQ58_16725.
  Indole-3-acetaldehyde => Indole-3-acetate. Indole-3-acetaldehyde + NAD+ + H2O <=> Indole-3-acetate + NADH + H+ (R02678, EC 1.2.1.3). Catalysed by aldehyde dehydrogenase (NAD+): QJQ58_08105, QJQ58_15405.
  3-Indoleacetonitrile => Indole-3-acetate. 3-Indoleacetonitrile + 2 H2O <=> Indole-3-acetate + Ammonia (R03093, EC 3.5.5.1). Catalysed by nitrilase: QJQ58_05630.
  2-Oxoadipate => Glutaryl-CoA. 2-Oxoadipate + CoA + NAD+ <=> Glutaryl-CoA + CO2 + NADH + H+ (R01933, EC 1.2.1.-). Catalysed by dihydrolipoyl dehydrogenase: lpdA (QJQ58_03745), lpdA (QJQ58_05010), lpdA (QJQ58_17535); 2-oxoglutarate dehydrogenase E2 component (dihydrolipoamide succinyltransferase): odhB (QJQ58_21000).
  Crotonoyl-CoA => (S)-3-Hydroxybutanoyl-CoA. (S)-3-Hydroxybutanoyl-CoA <=> Crotonoyl-CoA + H2O (R03026, EC 4.2.1.17). Catalysed by enoyl-CoA hydratase: QJQ58_17485.
  Acetoacetyl-CoA => Acetyl-CoA. 2 Acetyl-CoA <=> CoA + Acetoacetyl-CoA (R00238, EC 2.3.1.9). Catalysed by acetyl-CoA C-acetyltransferase: QJQ58_08180, QJQ58_15995.
  5-Hydroxykynurenine => 5-Hydroxykynurenamine. 5-Hydroxykynurenamine + CO2 <=> 5-Hydroxykynurenine (R04909, EC 4.1.1.28). Catalysed by aromatic-L-amino-acid/L-tryptophan decarboxylase: QJQ58_08945.
  5-Hydroxyindoleacetaldehyde => 5-Hydroxyindoleacetate. 5-Hydroxyindoleacetaldehyde + NAD+ + H2O <=> 5-Hydroxyindoleacetate + H+ + NADH (R04903, EC 1.2.1.3). Catalysed by aldehyde dehydrogenase (NAD+): QJQ58_08105, QJQ58_15405.
  Melatonin => 6-Hydroxymelatonin. Melatonin + [Reduced NADPH---hemoprotein reductase] + Oxygen <=> 6-Hydroxymelatonin + [Oxidized NADPH---hemoprotein reductase] + H2O (R03629, EC 1.14.14.1). Catalysed by cytochrome P450 / NADPH-cytochrome P450 reductase: QJQ58_01405, QJQ58_05560.
